Pathway: Vancomycin resistance - Sphingobium cloacae
KEGG pathway sclo01502
Organism: Sphingobium cloacae (Prokaryotes > Bacteria > Alphaproteobacteria > Sphingobium)
Derived from the reference map by orthology, which does not show that the pathway is active here.
Only part of this genome's gene assignments is listed here.
Class: Human Diseases > Drug resistance: antimicrobial

Genes
* SCLO_1029320: phospho-N-acetylmuramoyl-pentapeptide-transferase [K01000; EC 2.7.8.13]
* SCLO_1019170: alanine racemase [K01775; EC 5.1.1.1]
* SCLO_1029380: D-alanine--D-alanine ligase [K01921; EC 6.3.2.4]
* SCLO_1029310: UDP-N-acetylmuramoylalanyl-D-glutamyl-2,6-diaminopimelate--D-alanyl-D-alanine ligase [K01929; EC 6.3.2.10]
* SCLO_1029350: UDP-N-acetylglucosamine--N-acetylmuramyl-(pentapeptide) pyrophosphoryl-UDP N-acetylglucosaminetransferase [K02563; EC 2.4.1.227]
